A KEGG organism pathway
Organism: Candidatus Lucifugimonas marina (Prokaryotes > Bacteria > Chloroflexota > Lucifugimonas)
The steps and any description are KEGG's general ones. This genome's genes are matched to them by orthology.
Only part of this genome's gene assignments is listed here.

[Reactions]
  15-cis-Phytoene => all-trans-Phytofluene. 15-cis-Phytoene + Acceptor <=> all-trans-Phytofluene + Reduced acceptor (R09692, EC 1.3.99.28, 1.3.99.29, 1.3.99.31). Catalysed by phytoene desaturase: crtI (GKN94_13445).
  all-trans-Phytofluene => all-trans-zeta-Carotene. all-trans-Phytofluene + Acceptor <=> all-trans-zeta-Carotene + Reduced acceptor (R04787, EC 1.3.99.28, 1.3.99.29, 1.3.99.31). Catalysed by phytoene desaturase: crtI.
  all-trans-zeta-Carotene => all-trans-Neurosporene. all-trans-zeta-Carotene + Reduced acceptor + Oxygen <=> all-trans-Neurosporene + 2 H2O + Acceptor (R04798, EC 1.3.99.26, 1.3.99.28, 1.3.99.31). Catalysed by phytoene desaturase: crtI.
  all-trans-Neurosporene => Lycopene. all-trans-Neurosporene + Reduced acceptor + Oxygen <=> Lycopene + Acceptor + 2 H2O (R04800, EC 1.3.99.26, 1.3.99.31). Catalysed by phytoene desaturase: crtI.
  Dihydroisopentenyldehydrorhodopin => Isopentenyldehydrorhodopin. Dihydroisopentenyldehydrorhodopin + Acceptor <=> Isopentenyldehydrorhodopin + Reduced acceptor (R12708, EC 1.3.99.37). Catalysed by 1-hydroxy-2-isopentenylcarotenoid 3,4-desaturase: crtI (GKN94_13460).
  Dihydrobisanhydrobacterioruberin => Bisanhydrobacterioruberin. Dihydrobisanhydrobacterioruberin + Acceptor <=> Bisanhydrobacterioruberin + Reduced acceptor (R12709, EC 1.3.99.37). Catalysed by 1-hydroxy-2-isopentenylcarotenoid 3,4-desaturase: crtI.

The pathway described above: Carotenoid biosynthesis - Candidatus Lucifugimonas marina
KEGG pathway lmaj00906
Class: Metabolism > Metabolism of terpenoids and polyketides
